Aminoacyl-tRNA biosynthesis - Brevundimonas albigilva
KEGG pathway balb00970
Organism: Brevundimonas albigilva (Prokaryotes > Bacteria > Alphaproteobacteria > Brevundimonas)
Genes are placed on KEGG's reference pathway by orthology. The organism may not use every step.
Class: Genetic Information Processing > Translation

[Reactions]
* L-Asparaginyl-tRNA(Asn) => L-Aspartyl-tRNA(Asn). L-Asparaginyl-tRNA(Asn) + L-Glutamate + Orthophosphate + ADP <=> L-Aspartyl-tRNA(Asn) + L-Glutamine + ATP + H2O (R04212, EC 6.3.5.6). Catalysed by aspartyl-tRNA(Asn)/glutamyl-tRNA(Gln) amidotransferase subunit A: gatA (M8231_05875); aspartyl-tRNA(Asn)/glutamyl-tRNA(Gln) amidotransferase subunit B: gatB (M8231_05900); aspartyl-tRNA(Asn)/glutamyl-tRNA(Gln) amidotransferase subunit C: gatC (M8231_05870).
* Glutaminyl-tRNA => L-Glutamyl-tRNA(Gln). Glutaminyl-tRNA + L-Glutamate + Orthophosphate + ADP <=> L-Glutamyl-tRNA(Gln) + L-Glutamine + ATP + H2O (R03905, EC 6.3.5.7). Catalysed by aspartyl-tRNA(Asn)/glutamyl-tRNA(Gln) amidotransferase subunit A: gatA; aspartyl-tRNA(Asn)/glutamyl-tRNA(Gln) amidotransferase subunit B: gatB; aspartyl-tRNA(Asn)/glutamyl-tRNA(Gln) amidotransferase subunit C: gatC.
* L-Glutamate => L-Glutamyl-tRNA(Glu). tRNA(Glu) + L-Glutamate + ATP <=> L-Glutamyl-tRNA(Glu) + Diphosphate + AMP (R05578, EC 6.1.1.17). Catalysed by glutamyl-tRNA synthetase: gltX (M8231_07045), gltX (M8231_08915).

[Other genes on the map]
* M8231_00850: tRNA-Ala [K14218]
* M8231_03090: tRNA-Ala [K14218]
* M8231_04945: tRNA-Ala [K14218]
* M8231_08720: tRNA-Ala [K14218]
* M8231_00170: tRNA-Arg [K14219]
* M8231_03560: tRNA-Arg [K14219]
* M8231_07220: tRNA-Arg [K14219]
* M8231_14020: tRNA-Arg [K14219]
* M8231_16660: tRNA-Arg [K14219]
* M8231_05675: tRNA-Asn [K14220]
* M8231_06790: tRNA-Asp [K14221]
* M8231_06795: tRNA-Asp [K14221]
* M8231_05685: tRNA-Cys [K14222]
* M8231_06705: tRNA-Gln [K14223]
* M8231_07195: tRNA-Glu [K14224]
* M8231_12350: tRNA-Glu [K14224]
* M8231_01590: tRNA-Gly [K14225]
* M8231_08230: tRNA-Gly [K14225]
* M8231_15385: tRNA-Gly [K14225]
* M8231_05385: tRNA-His [K14226]
* M8231_03085: tRNA-Ile [K14227]
* M8231_08725: tRNA-Ile [K14227]
* M8231_00480: tRNA-Leu [K14228]
* M8231_03460: tRNA-Leu [K14228]
* M8231_05285: tRNA-Leu [K14228]
* M8231_06750: tRNA-Leu [K14228]
* M8231_15835: tRNA-Leu [K14228]
* M8231_02770: tRNA-Lys [K14229]
* M8231_09520: tRNA-Lys [K14229]
* M8231_03105: tRNA-Met [K14230]
* M8231_08705: tRNA-Met [K14230]
* M8231_12060: tRNA-Ile [K14230]
* M8231_12755: tRNA-Met [K14230]
* M8231_05360: tRNA-Phe [K14231]
* M8231_06700: tRNA-Pro [K14232]
* M8231_07210: tRNA-Pro [K14232]
* M8231_07375: tRNA-Pro [K14232]
* M8231_02895: tRNA-Ser [K14233]
* M8231_05215: tRNA-Ser [K14233]
* M8231_05965: tRNA-Ser [K14233]
* M8231_08865: tRNA-Ser [K14233]
* M8231_05315: tRNA-Thr [K14234]
* M8231_06450: tRNA-Thr [K14234]
* M8231_12300: tRNA-Thr [K14234]
* M8231_09420: tRNA-Trp [K14235]
* M8231_08235: tRNA-Tyr [K14236]
* M8231_06260: tRNA-Val [K14237]
* M8231_06765: tRNA-Val [K14237]
* M8231_14870: tRNA-Val [K14237]
